Pathway: Leukocyte transendothelial migration - Hyaena hyaena (striped hyena)
KEGG pathway hhv04670
Organism: Hyaena hyaena (striped hyena) (Eukaryotes > Animals > Mammals > Carnivora)
Projected from a reference pathway through KEGG orthologs, so not all of it need apply to this organism.
Class: Organismal Systems > Immune system

Leukocyte migaration from the blood into tissues is vital for immune surveillance and inflammation. During this diapedesis of leukocytes, the leukocytes bind to endothelial cell adhesion molecules (CAM) and then migrate across the vascular endothelium. A leukocyte adherent to CAMs on the endothelial cells moves forward by leading-edge protrusion and retraction of its tail. In this process, alphaL /beta2 integrin activates through Vav1, RhoA, which subsequently activates the kinase p160ROCK. ROCK activation leads to MLC phosphorylation, resulting in retraction of the actin cytoskeleton. Moreover, Leukocytes activate endothelial cell signals that stimulate endothelial cell retraction during localized dissociation of the endothelial cell junctions. ICAM-1-mediated signals activate an endothelial cell calcium flux and PKC, which are required for ICAM-1 dependent leukocyte migration. VCAM-1 is involved in the opening of the "endothelial passage" through which leukocytes can extravasate. In this regard, VCAM-1 ligation induces NADPH oxidase activation and the production of reactive oxygen species (ROS) in a Rac-mediated manner, with subsequent activation of matrix metallopoteinases and loss of VE-cadherin-mediated adhesion.

Interactions and regulation (reference wiring, genes placed by orthology):
- RAPGEF4/RAPGEF3 activates the complex of RAP1A/RAP1B + RASSF5.
- The complex of RAP1A/RAP1B + RASSF5 activates the complex of ITGB1 + ITGA4, the complex of ITGAL + ITGB2 and the complex of ITGAM + ITGB2.
- The complex of ITGAL + ITGB2 activates VAV1/VAV3/VAV2.
- The complex of ITGAL + ITGB2 acts indirectly on PTK2B.
- VAV1/VAV3/VAV2 activates RHOA/120249159 [RHOA].
- RHOA/120249159 [RHOA] activates ROCK1/ROCK2.
- ROCK1/ROCK2 activates MYL2 group (MYL2, MYL5, MYL7, MYL9, MYL10, MYL11, 120234698 [MYL12], 120239085 [MYL12], 120239090 [MYL12]).
- PTK2B acts indirectly on VAV1/VAV3/VAV2.
- VAV1/VAV3/VAV2 activates RAC2, CDC42/120233626 [CDC42] and RAC1.
- JAM3 binds the complex of ITGB2 + ITGAM.
- F11R binds the complex of ITGB2 + ITGAL.
- VCAM1 binds the complex of ITGB1 + ITGA4 and MSN/EZR.
- VCAM1 acts indirectly on PIK3CB group (PIK3CB, PIK3CD, PIK3CA, PIK3R1, PIK3R2, 120247089 [PIK3R1_2_3]).
- MSN/EZR acts indirectly on ACTB/ACTG1.
- PIK3CB group acts indirectly on RAC1.
- RAC1 activates the complex of CYBB + 120228254 [CYBA] + NCF2 + NCF1 + NCF4.
- MSN/EZR binds ICAM1.
- ICAM1 binds the complex of ITGAL + ITGB2.
- ICAM1 activates PLCG1/PLCG2.
- ICAM1 acts indirectly on RHOA/120249159 [RHOA].
- RHOA/120249159 [RHOA] acts indirectly on PTK2, PXN and BCAR1.
- ROCK1/ROCK2 activates MYL2 group by phosphorylation.
- MYL2 group activates ACTB/ACTG1.
- ACTB/ACTG1 binds CTNNA1/CTNNA3/CTNNA2.
- CTNNA1/CTNNA3/CTNNA2 binds CTNNB1.
- THY1 binds the complex of ITGAM + ITGB2.
- THY1 inhibits ARHGAP35/ARHGAP5.
- ARHGAP35/ARHGAP5 inhibits RHOA/120249159 [RHOA].
- CXCL12 binds CXCR4.
- CXCR4 binds GNAI2/GNAI3/GNAI1.
- CXCR4 acts indirectly on PTK2B.
- GNAI2/GNAI3/GNAI1 activates PIK3CB group.
- PIK3CB group activates ITK/TXK.
- ITK/TXK activates VAV1/VAV3/VAV2.
- JAM2 binds the complex of ITGB1 + ITGA4.
- CD99/CD99L2 binds CD99/CD99L2.
- PECAM1 binds CTNNB1.
- PECAM1 dissociates from PECAM1.
- PRKCA/PRKCB/PRKCG acts indirectly on PTK2, PXN and BCAR1.
- RAP1A/RAP1B inhibits RHOA/120249159 [RHOA] and SIPA1.
- RAP1A/RAP1B binds AFDN.
- CLDN17 group (CLDN17, CLDN8, CLDN18, CLDN23, CLDN25, CLDN14, CLDN7, CLDN2, CLDN20, CLDN1, CLDN16, CLDN34, CLDN11, CLDN19, CLDN5, CLDN4, CLDN15, CLDN3, CLDN10, CLDN6, CLDN9, CLDN12, CLDN22, OCLN, ESAM, 120233120 [CLDN], 120238583 [CLDN], 120244278 [CLDN], 120247343 [CLDN]) binds CLDN17 group.
- CDH5 binds CTNND1 and CTNNB1.
- CDH5 dissociates from CDH5.

Genes:
- PIK3CB (120220979): phosphatidylinositol 4,5-bisphosphate 3-kinase catalytic subunit beta isoform [K00922; EC 2.7.1.153]
- PIK3CD (120233608): phosphatidylinositol 4,5-bisphosphate 3-kinase catalytic subunit delta isoform isoform X1 [K00922; EC 2.7.1.153]
- PIK3CA (120246696): phosphatidylinositol 4,5-bisphosphate 3-kinase catalytic subunit alpha isoform [K00922; EC 2.7.1.153]
- PLCG1 (120228585): 1-phosphatidylinositol 4,5-bisphosphate phosphodiesterase gamma-1 isoform X1 [K01116; EC 3.1.4.11]
- MMP2 (120238088): 72 kDa type IV collagenase [K01398; EC 3.4.24.24]
- MMP9 (120243271): matrix metalloproteinase-9 [K01403; EC 3.4.24.35]
- CTNNB1 (120230647): catenin beta-1 [K02105]
- PIK3R1 (120219997): phosphatidylinositol 3-kinase regulatory subunit alpha isoform X1 [K02649]
- PIK3R2 (120239233): phosphatidylinositol 3-kinase regulatory subunit beta [K02649]
- 120247089: phosphoinositide-3-kinase regulatory subunit alpha/beta/delta [K02649]
- PRKCA (120234190): protein kinase C alpha type [K02677; EC 2.7.11.13]
- CXCR4 (120230386): C-X-C chemokine receptor type 4 [K04189]
- RAPGEF4 (120236410): rap guanine nucleotide exchange factor 4 isoform X1 [K04351]
- RAP1A (120247125): ras-related protein Rap-1A [K04353]
- RAC1 (120227958): ras-related C3 botulinum toxin substrate 1 isoform X1 [K04392]
- CDC42 (120231260): cell division control protein 42 homolog isoform X1 [K04393]
- 120233626: cell division control protein 42 homolog [K04393]
- MAPK14 (120233796): mitogen-activated protein kinase 14 isoform X1 [K04441; EC 2.7.11.24]
- MAPK13 (120233829): mitogen-activated protein kinase 13 [K04441; EC 2.7.11.24]
- MAPK12 (120234701): mitogen-activated protein kinase 12 [K04441; EC 2.7.11.24]
- MAPK11 (120235253): mitogen-activated protein kinase 11 [K04441; EC 2.7.11.24]
- RHOA (120229394): transforming protein RhoA [K04513]
- 120249159: transforming protein RhoA-like [K04513]
- ROCK1 (120220661): rho-associated protein kinase 1 isoform X1 [K04514; EC 2.7.11.39]
- GNAI2 (120229291): guanine nucleotide-binding protein G(i) subunit alpha-2 [K04630]
- GNAI3 (120244506): guanine nucleotide-binding protein G(i) subunit alpha [K04630]
- GNAI1 (120245414): guanine nucleotide-binding protein G(i) subunit alpha-1 [K04630]
- CTNND1 (120240289): catenin (cadherin-associated protein), delta 1 [K05690]
- CTNNA1 (120226688): catenin alpha-1 isoform X1 [K05691]
- CTNNA3 (120232507): catenin alpha-3 [K05691]
- CTNNA2 (120235700): catenin alpha-2 isoform X1 [K05691]
- ACTB (120228024): actin, cytoplasmic 1 [K05692]
- ACTG1 (120228303): actin, cytoplasmic 2 [K05692]
- ACTN4 (120220627): alpha-actinin-4 [K05699]
- ACTN1 (120237417): alpha-actinin-1 isoform X1 [K05699]
- VCL (120233762): vinculin isoform X1 [K05700]
- AFDN (120248697): afadin isoform X1 [K05702]
- ITGAL (120242213): integrin alpha-L isoform X1 [K05718]
- ITGB1 (120222633): integrin beta-1 [K05719]
- PTK2 (120232325): focal adhesion kinase 1 isoform X1 [K05725; EC 2.7.10.2]
- BCAR1 (120248194): breast cancer anti-estrogen resistance protein 1 isoform X1 [K05726]
- VAV1 (120226858): proto-oncogene vav isoform X1 [K05730]
- VAV3 (120247171): guanine nucleotide exchange factor VAV3 [K05730]
- VAV2 (120247312): guanine nucleotide exchange factor VAV2 isoform X1 [K05730]
- ARHGAP35 (120241560): rho GTPase-activating protein 35 [K05732]
- PXN (120230646): paxillin isoform X1 [K05760]
- MSN (120224027): moesin [K05763]
- PLCG2 (120228197): 1-phosphatidylinositol 4,5-bisphosphate phosphodiesterase gamma-2 [K05859; EC 3.1.4.11]
- PTK2B (120220289): protein-tyrosine kinase 2-beta isoform X1 [K05871; EC 2.7.10.2]
- CLDN17 (120221800): claudin-17 [K06087]
- CLDN8 (120221808): claudin-8 [K06087]
- CLDN18 (120222408): claudin-18 isoform X1 [K06087]
- CLDN23 (120223008): claudin-23 [K06087]
- CLDN25 (120229860): putative claudin-25 [K06087]
- CLDN14 (120230088): claudin-14 [K06087]
- CLDN7 (120231408): claudin-7 [K06087]
- CLDN2 (120232650): claudin-2 [K06087]
- CLDN20 (120233036): claudin-20 [K06087]
- CLDN1 (120233098): claudin-1 [K06087]
- CLDN16 (120233100): LOW QUALITY PROTEIN: claudin-16 [K06087]
- 120233120: putative claudin-24 [K06087]
- CLDN34 (120233143): claudin-34 [K06087]
- CLDN11 (120234590): claudin-11 [K06087]
- CLDN19 (120236075): claudin-19 [K06087]
- 120238583: claudin-6-like [K06087]
- CLDN5 (120238807): claudin-5 [K06087]
- CLDN4 (120239279): claudin-4 [K06087]
- CLDN15 (120239295): claudin-15 isoform X1 [K06087]
- CLDN3 (120239318): claudin-3 [K06087]
- CLDN10 (120240855): claudin-10 isoform X1 [K06087]
- CLDN6 (120241499): claudin-6 [K06087]
- CLDN9 (120241566): claudin-9 [K06087]
- CLDN12 (120243793): claudin-12 [K06087]
- 120244278: LOW QUALITY PROTEIN: putative claudin-24 [K06087]
- CLDN22 (120244279): claudin-22 [K06087]
- 120247343: claudin-4 [K06087]
- OCLN (120247935): occludin [K06088]
- F11R (120241384): junctional adhesion molecule 1 [K06089]
- VASP (120241826): vasodilator-stimulated phosphoprotein isoform X1 [K06274]
- ITGAM (120242238): integrin alpha-M [K06461]
- ITGB2 (120248676): LOW QUALITY PROTEIN: integrin beta-2 [K06464]
- PECAM1 (120234219): platelet/endothelial cell adhesion molecule [K06471]
- ITGA4 (120236690): integrin alpha-4 [K06483]
- ICAM1 (120244477): intercellular adhesion molecule 1 [K06490]
- THY1 (120230004): thy-1 membrane glycoprotein [K06514]
- CD99 (120240556): CD99 antigen [K06520]
- CD99L2 (120243641): CD99 antigen [K06520]
- VCAM1 (120229418): vascular cell adhesion protein 1 isoform X1 [K06527]
- CDH5 (120224915): cadherin 5, type 2, VE-cadherin [K06533]
- JAM2 (120235129): junctional adhesion molecule 2 [K06735]
- JAM3 (120246325): junctional adhesion molecule 3 [K06785]
- ESAM (120243921): endothelial cell adhesion molecule [K06787]
- PTPN11 (120236974): tyrosine-protein phosphatase non-receptor type 11 isoform X1 [K07293; EC 3.1.3.48]
- 120242567: tyrosine-protein phosphatase non-receptor type 11 [K07293; EC 3.1.3.48]
- ITK (120243339): tyrosine-protein kinase ITK/TSK isoform X1 [K07363; EC 2.7.10.2]
- RAP1B (120240794): ras-related protein Rap-1b [K07836]
- RAC2 (120241186): ras-related C3 botulinum toxin substrate 2 [K07860]
- RHOH (120228516): rho-related GTP-binding protein RhoH [K07873]
- EZR (120245160): ezrin isoform X1 [K08007]
- 120228254: cytochrome b-245, alpha polypeptide [K08009]
- NCF2 (120245835): neutrophil cytosolic factor 2 [K08010]
- NCF1 (120247351): neutrophil cytosolic factor 1 [K08011]
- NCF4 (120241185): neutrophil cytosolic factor 4 [K08012]
- SIPA1 (120240147): signal-induced proliferation-associated gene 1 [K08013]
- RAPGEF3 (120239023): rap guanine nucleotide exchange factor 3 [K08014]
- RASSF5 (120228927): ras association domain-containing protein 5 isoform X1 [K08015]
- TXK (120237688): tyrosine-protein kinase TXK [K08016; EC 2.7.10.2]
- CXCL12 (120225423): stromal cell-derived factor 1 isoform X1 [K10031]
- MYL2 (120247408): myosin regulatory light chain 2, ventricular/cardiac muscle isoform [K10351]
- MYL5 (120222517): myosin light chain 5 [K12753]
- MYL7 (120238920): myosin regulatory light chain 2, atrial isoform isoform X1 [K12754]
- MYL9 (120228602): myosin regulatory light polypeptide 9 [K12755]
- MYL10 (120239322): myosin regulatory light chain 10 [K12756]
- 120234698: myosin regulatory light polypeptide 9-like [K12757]
- 120239085: myosin regulatory light polypeptide 9-like [K12757]
- 120239090: myosin regulatory light chain 12B [K12757]
- MYL11 (120242286): myosin regulatory light chain 2, skeletal muscle isoform [K12758]
- ARHGAP5 (120241790): rho GTPase-activating protein 5 isoform X1 [K13709]
- ROCK2 (120231144): rho-associated protein kinase 2 [K17388; EC 2.7.11.39]
- PRKCB (120233260): protein kinase C beta type isoform X1 [K19662; EC 2.7.11.13]
- PRKCG (120239766): protein kinase C gamma type [K19663; EC 2.7.11.13]
- CYBB (120247804): NADPH oxidase 2 [K21421; EC 1.-.-.-]
